Organism: Aquibium carbonis. Proteins placed by automatic annotation (unreviewed entries).

Member: phosphatidylglycerol--prolipoprotein diacylglyceryl transferase (EC 2.5.1.145). Genes: lgt (EJC49_02435, A0A429Z2T8)
  L-cysteinyl-[prolipoprotein] + a 1,2-diacyl-sn-glycero-3-phospho-(1'-sn-glycerol) = an S-1,2-diacyl-sn-glyceryl-L-cysteinyl-[prolipoprotein] + sn-glycerol 1-phosphate + H(+) [RHEA:56712]

Pathway: lipoprotein biosynthesis (diacylglyceryl transfer) (protein modification) in Aquibium carbonis.
